Sulfur relay system - Latilactobacillus curvatus
KEGG pathway lcv04122
Organism: Latilactobacillus curvatus (Prokaryotes > Bacteria > Bacilli > Latilactobacillus)
Projected from a reference pathway through KEGG orthologs, so not all of it need apply to this organism.
Class: Genetic Information Processing > Folding, sorting and degradation

[Interactions and regulation (reference wiring, genes placed by orthology)]
  FBA2_04130 [iscS]/FBA2_05435 [iscS] activates FBA2_05430 [thiI].

[Genes]
  FBA2_04130: cysteine desulfurase NifS [K04487; EC 2.8.1.7]
  FBA2_05435: aminotransferase V [K04487; EC 2.8.1.7]
  FBA2_04140: tRNA 2-thiouridine(34) synthase MnmA [K00566; EC 2.8.1.13]
  FBA2_05430: tRNA 4-thiouridine(8) synthase ThiI [K03151; EC 2.8.1.4]
